Carbohydrate-active enzymes of one genome, by CAZy family (locus or protein name [GenBank protein]).
Glycoside Hydrolases (GH) in 17 proteins; GlycosylTransferases (GT) in 18 proteins; Carbohydrate Esterases (CE) in 1 proteins; Carbohydrate-Binding Modules (CBM) in 4 proteins

GH1
  C270_02220 [AFT81359.1]
GH13
  C270_04055 [AFT81722.1]
  C270_02465 [AFT81406.1]
  C270_04715 [AFT81854.1]
  C270_00255 [AFT80970.1]
  C270_04725 [AFT81856.1]
GH23
  C270_06070 [AFT82123.1]
GH25
  C270_01210 [AFT81161.1]
GH32
  C270_03080 [AFT81529.1]
  C270_07550 [AFT82419.1]
GH65
  C270_04735 [AFT81858.1]
  C270_04320 [AFT81775.1]
GH70
  C270_03800 [AFT81671.1]
GH70+GH70
  C270_07655 [AFT82440.1]
GH73
  C270_05665 [AFT82042.1]
  C270_06675 [AFT82244.1]
GT2
  C270_02985 [AFT81510.1]
  C270_02970 [AFT81507.1]
  C270_02995 [AFT81512.1]
GT4
  C270_06135 [AFT82136.1]
  C270_00165 [AFT80952.1]
  C270_02660 (fragment) [AFT81445.1]
  C270_02680 [AFT81449.1]
  C270_03740 [AFT81661.1]
  C270_06130 [AFT82135.1]
  C270_00675 [AFT81054.1]
  C270_02710 [AFT81455.1]
GT28
  C270_05350 [AFT81979.1]
GT51
  C270_03435 [AFT81600.1]
  C270_05035 [AFT81918.1]
GT111
  C270_02955 [AFT81504.1]
GT113
  C270_06300 [AFT82169.1]
GT119
  C270_05595 [AFT82028.1]
  C270_06960 [AFT82301.1]
CE9
  C270_01735 [AFT81264.1]
CBM50
  C270_05065 [AFT81924.1]
CBM50+CBM50
  C270_06855 [AFT82280.1]
  C270_06865 [AFT82282.1]
CBM50+GHnc
  C270_00645 [AFT81048.1]

Together, these records describe Leuconostoc carnosum JB16.